Pathway: Glycosaminoglycan biosynthesis - chondroitin sulfate / dermatan sulfate - Thunnus thynnus (Atlantic bluefin tuna)
KEGG pathway tty00532
Organism: Thunnus thynnus (Atlantic bluefin tuna) (Eukaryotes > Animals > Fishes > other Teleostei)
Genes are placed on KEGG's reference pathway by orthology. The organism may not use every step.
Class: Metabolism > Glycan biosynthesis and metabolism

Glycosaminoglycan biosynthesis, chondroitin sulfate backbone (module M00058, complete in this genome)
1) (Gal)2 (GlcA)1 (Xyl)1 (Ser)1 => (Gal)2 (GalNAc)1 (GlcA)1 (Xyl)1 (Ser)1. UDP-N-acetyl-D-galactosamine + G00157 <=> UDP + G00158 (R05929, EC 2.4.1.174). Catalysed by chondroitin sulfate N-acetylgalactosaminyltransferase 1/2: csgalnact1a (137170517), csgalnact2 (137196738), 137199182.
2) (Gal)2 (GalNAc)1 (GlcA)1 (Xyl)1 (Ser)1 => (Gal)2 (GalNAc)1 (GlcA)2 (Xyl)1 (Ser)1. UDP-D-glucuronate + G00158 <=> UDP + G00159 (R05931, EC 2.4.1.226). Catalysed by chondroitin polymerizing factor: chpfa (137192480); chondroitin polymerizing factor 2: chpf2 (137173018); chondroitin sulfate synthase: chsy3 (137170731), chsy1 (137188369).
3) (Gal)2 (GalNAc)1 (GlcA)2 (Xyl)1 (Ser)1 => (Gal)2 (GalNAc)2 (GlcA)2 (Xyl)1 (Ser)1. UDP-N-acetyl-D-galactosamine + G00159 <=> UDP + G00160 (R05932, EC 2.4.1.175). Catalysed by chondroitin polymerizing factor: chpfa; chondroitin sulfate synthase: chsy3, chsy1.

Glycosaminoglycan biosynthesis, linkage tetrasaccharide (module M00057, partly present)
1) [Protein]-L-serine => (Xyl)1 (Ser)1. UDP-D-xylose + [Protein]-L-serine <=> UDP + G00154 (R05925, EC 2.4.2.26). Catalysed by protein xylosyltransferase: xylt1 (137178671), xylt2 (137201089), 137201257.
2) (Xyl)1 (Ser)1 => (Gal)1 (Xyl)1 (Ser)1. UDP-D-galactose + G00154 <=> UDP + G00155 (R05926, EC 2.4.1.133). Catalysed by xylosylprotein 4-beta-galactosyltransferase: b4galt7 (137188623).
3) (Gal)1 (Xyl)1 (Ser)1 => (Gal)2 (Xyl)1 (Ser)1. Reaction R05927. No gene is listed for this step.
4) (Gal)2 (Xyl)1 (Ser)1 => (Gal)2 (GlcA)1 (Xyl)1 (Ser)1. UDP-D-glucuronate + G00156 <=> UDP + G00157 (R05928, EC 2.4.1.135). Catalysed by galactosylgalactosylxylosylprotein 3-beta-glucuronosyltransferase 3: b3gat3 (137174389).

Further reactions
- Chondroitin <=> Dermatan (R04104, EC 5.1.3.19). Catalysed by chondroitin-glucuronate 5-epimerase: dse (137169764), 137173263.

Other genes on the map
- 137184087: carbohydrate sulfotransferase 11-like isoform X1 [K01017; EC 2.8.2.5]
- chst3b (137172650): chondroitin 6-sulfotransferase 3 [K01020; EC 2.8.2.17]
- chst3a (137197085): chondroitin 6-sulfotransferase 3 [K01020; EC 2.8.2.17]
- usta (137169004): dermatan/chondrotin sulfate uronyl 2-O-sulfotransferase UST [K03193; EC 2.8.2.-]
- chst7 (137188213): chondroitin 6-sulfotransferase 7 [K04743; EC 2.8.2.17]
- chst14 (137188132): dermatan 4-sulfotransferase 1 [K08105; EC 2.8.2.35]

Modules complete in this genome
- Glycosaminoglycan biosynthesis, chondroitin sulfate backbone (M00058)
